MapMan bin: Protein biosynthesis > organelle machinery > plastidial ribosome > plastidial ribosome-associated proteins > ribosome biogenesis factor (CRASS)
Species: Cucumis sativus L.
Database: MapMan bin assignment (PLAZA 5.0)
Identifier: 17.7.2.3.3
Parent bin: Protein biosynthesis > organelle machinery > plastidial ribosome > plastidial ribosome-associated proteins

Genes assigned to this bin (1):
- CsaV3_3G042070
